Organism: Shewanella oneidensis MR-1. Proteins placed by automatic annotation (unreviewed entries).

Sub-pathway: coproporphyrinogen-III from 5-aminolevulinate
Step 1 of 4: porphobilinogen synthase (EC 4.2.1.24). Genes: hemB (SO_4208, Q8E9Q8), hemB (SO_2587, Q8EE03)
  2 5-aminolevulinate = porphobilinogen + 2 H2O + H(+) [RHEA:24064]
Step 3 of 4: uroporphyrinogen-III synthase (EC 4.2.1.75). Genes: hemD (SO_4314, Q8E9G9)
  hydroxymethylbilane = uroporphyrinogen III + H2O [RHEA:18965]

Sub-pathway: protoporphyrinogen-IX from coproporphyrinogen-III (AdoMet route)
Step 1 of 1: coproporphyrinogen dehydrogenase (EC 1.3.98.3). Genes: hemN (SO_4730, Q8E8D5)
  coproporphyrinogen III + 2 S-adenosyl-L-methionine = protoporphyrinogen IX + 2 5'-deoxyadenosine + 2 L-methionine + 2 CO2 [RHEA:15425]

Sub-pathway: protoporphyrin-IX from protoporphyrinogen-IX
Step 1 of 1: protoporphyrinogen IX dehydrogenase (quinone) (EC 1.3.5.3). Genes: hemG (SO_3720, Q8EB16)
  protoporphyrinogen IX + 3 a menaquinone = protoporphyrin IX + 3 a menaquinol [RHEA:27409]
  protoporphyrinogen IX + 3 a quinone = protoporphyrin IX + 3 a quinol [RHEA:65032]
  protoporphyrinogen IX + 3 a ubiquinone = protoporphyrin IX + 3 a ubiquinol [RHEA:63936]
Step 1 of 1: protoporphyrinogen IX dehydrogenase (quinone) (EC 1.3.5.3). Genes: hemG (SO_0027, Q8EKR3)
  protoporphyrinogen IX + 3 a ubiquinone = protoporphyrin IX + 3 a ubiquinol [RHEA:63936]
  protoporphyrinogen IX + 3 a menaquinone = protoporphyrin IX + 3 a menaquinol [RHEA:27409]
  protoporphyrinogen IX + 3 a quinone = protoporphyrin IX + 3 a quinol [RHEA:65032]
Step 1 of 1: protoporphyrinogen IX dehydrogenase (quinone) (EC 1.3.5.3). Genes: hemG (SO_0025, Q8EKR5)
  protoporphyrinogen IX + 3 a ubiquinone = protoporphyrin IX + 3 a ubiquinol [RHEA:63936]
  protoporphyrinogen IX + 3 a quinone = protoporphyrin IX + 3 a quinol [RHEA:65032]
  protoporphyrinogen IX + 3 a menaquinone = protoporphyrin IX + 3 a menaquinol [RHEA:27409]

Pathway: protoporphyrin-IX biosynthesis (porphyrin-containing compound metabolism) in Shewanella oneidensis MR-1.
